Pathway: Mannose type O-glycan biosynthesis - Trichosurus vulpecula (common brushtail)
KEGG pathway tvp00515
Organism: Trichosurus vulpecula (common brushtail) (Eukaryotes > Animals > Mammals > other Metatheria)
Genes are placed on KEGG's reference pathway by orthology. The organism may not use every step.
Class: Metabolism > Glycan biosynthesis and metabolism

O-glycan biosynthesis, mannose type (core M3) (module M00872, complete in this genome):
1. Dolichyl phosphate D-mannose + [Protein]-L-serine => (Man)1 (Ser/Thr)1. Dolichyl phosphate D-mannose + [Protein]-L-serine <=> Dolichyl phosphate + G13027 (R07620, EC 2.4.1.109). Catalysed by dolichyl-phosphate-mannose-protein mannosyltransferase: POMT2 (118828568), POMT1 (118841498).
2. (Man)1 (Ser/Thr)1 => (GlcNAc)1 (Man)1 (Ser/Thr)1. UDP-N-acetyl-D-glucosamine + G13027 <=> UDP + G13087 (R11407, EC 2.4.1.312). Catalysed by protein O-mannose beta-1,4-N-acetylglucosaminyltransferase: POMGNT2 (118852394).
3. (GlcNAc)1 (Man)1 (Ser/Thr)1 => O-mannose core M3. G13087 + UDP-N-acetyl-D-galactosamine <=> O-mannose core M3 + UDP (R12292, EC 2.4.1.313). Catalysed by beta-1,3-N-acetylgalactosaminyltransferase 2: B3GALNT2 (118846224).
4. O-mannose core M3 => Phospho-core M3. O-mannose core M3 + ATP <=> Phospho-core M3 + ADP (R12293, EC 2.7.1.183). Catalysed by glycoprotein-mannosyl O6-kinase: POMK (118844798).
5. New starting compound: CTP + D-Ribitol 5-phosphate => CDP-ribitol. CTP + D-Ribitol 5-phosphate <=> Diphosphate + CDP-ribitol (R02921, EC 2.7.7.40). Catalysed by D-ribitol-5-phosphate cytidylyltransferase: CRPPA (118851474).
6. CDP-ribitol + Phospho-core M3 => (GalNAc)1 (GlcNAc)1 (Man)1 (Rib-ol)1 (P)2 (Ser/Thr)1. Phospho-core M3 + CDP-ribitol <=> G13093 + CMP (R12294, EC 2.7.8.-). Catalysed by fukutin: FKTN (118831427).
7. (GalNAc)1 (GlcNAc)1 (Man)1 (Rib-ol)1 (P)2 (Ser/Thr)1 => (GalNAc)1 (GlcNAc)1 (Man)1 (Rib-ol)2 (P)3 (Ser/Thr)1. G13093 + CDP-ribitol <=> G13094 + CMP (R12295, EC 2.7.8.-). Catalysed by fukutin-related protein: FKRP (118837628).
8. (GalNAc)1 (GlcNAc)1 (Man)1 (Rib-ol)2 (P)3 (Ser/Thr)1 => (GalNAc)1 (GlcNAc)1 (Man)1 (Rib-ol)2 (Xyl)1 (P)3 (Ser/Thr)1. UDP-D-xylose + G13094 <=> UDP + G13095 (R12244, EC 2.4.2.61). Catalysed by alpha-dystroglycan beta1,4-xylosyltransferase: RXYLT1 (118849550).
9. (GalNAc)1 (GlcNAc)1 (Man)1 (Rib-ol)2 (Xyl)1 (P)3 (Ser/Thr)1 => (GalNAc)1 (GlcA)1 (GlcNAc)1 (Man)1 (Rib-ol)2 (Xyl)1 (P)3 (Ser/Thr)1. G13095 + UDP-D-glucuronate <=> G13096 + UDP (R12296, EC 2.4.1.-). Catalysed by beta-1,4-glucuronyltransferase 1: B4GAT1 (118852797).
10. (GalNAc)1 (GlcA)1 (GlcNAc)1 (Man)1 (Rib-ol)2 (Xyl)1 (P)3 (Ser/Thr)1 => (GalNAc)1 (GlcA)1 (GlcNAc)1 (Man)1 (Rib-ol)2 (Xyl)2 (P)3 (Ser/Thr)1. G13096 + UDP-D-xylose <=> G13097 + UDP (R12297, EC 2.4.2.-). Catalysed by glycosyltransferase-like protein LARGE: LARGE1 (118849993), LARGE2 (118854508).
11. (GalNAc)1 (GlcA)1 (GlcNAc)1 (Man)1 (Rib-ol)2 (Xyl)2 (P)3 (Ser/Thr)1 => (GalNAc)1 (GlcA)2 (GlcNAc)1 (Man)1 (Rib-ol)2 (Xyl)2 (P)3 (Ser/Thr)1. G13097 + UDP-D-glucuronate <=> G13098 + UDP (R12298, EC 2.4.1.-). Catalysed by glycosyltransferase-like protein LARGE: LARGE1, LARGE2.

Further reactions:
- (Man)1 (Ser/Thr)1 => (GlcNAc)1 (Man)1 (Ser/Thr)1. UDP-N-acetyl-D-glucosamine + G13027 <=> UDP + G13026 (R07619, EC 2.4.1.-). Catalysed by beta-1,2-N-acetylglucosaminyltransferase: POMGNT1 (118848851).
- (GlcNAc)1 (Man)1 (Ser/Thr)1 => (GlcNAc)2 (Man)1 (Ser/Thr)1. UDP-N-acetyl-D-glucosamine + G13026 <=> UDP + G13028 (R07621, EC 2.4.1.-). Catalysed by mannosyl alpha-1,6-glycoprotein beta-1,6-N-acetyl-glucosaminyltransferase, isozyme B: MGAT5B (118848340).

Other genes on the map:
- B3GAT1 (118837490): galactosylgalactosylxylosylprotein 3-beta-glucuronosyltransferase 1 [K00735; EC 2.4.1.135]
- ST3GAL3 (118847692): N-acetyllactosaminide alpha-2,3-sialyltransferase (sialyltransferase 6) [K00781; EC 2.4.3.6]
- FUT9 (118858812): 4-galactosyl-N-acetylglucosaminide 3-alpha-L-fucosyltransferase [K03663; EC 2.4.1.152]
- B4GALT1 (118831925): beta-1,4-galactosyltransferase 1 [K07966; EC 2.4.1.22, 2.4.1.90, 2.4.1.38, 2.4.1.-]
- B4GALT2 (118848683): beta-1,4-galactosyltransferase 2 [K07967; EC 2.4.1.22, 2.4.1.90, 2.4.1.38, 2.4.1.-]
- 118839351: beta-1,4-galactosyltransferase 3 [K07968; EC 2.4.1.90, 2.4.1.38, 2.4.1.-]
- B4GALT3 (118856757): beta-1,4-galactosyltransferase 3 [K07968; EC 2.4.1.90, 2.4.1.38, 2.4.1.-]
- CHST10 (118835383): carbohydrate 3-sulfotransferase 10 [K09674; EC 2.8.2.-]
- B3GAT2 (118856674): galactosylgalactosylxylosylprotein 3-beta-glucuronosyltransferase 2 [K10157; EC 2.4.1.135]

Modules complete in this genome:
- O-glycan biosynthesis, mannose type (core M3) (M00872)
